# Benzoate degradation - Pseudomonas asiatica
KEGG pathway pasi00362
Organism: Pseudomonas asiatica (Prokaryotes > Bacteria > other Gammaproteobacteria > Pseudomonas)
Genes are placed on KEGG's reference pathway by orthology. The organism may not use every step.
Only part of this genome's gene assignments is listed here.
Class: Metabolism > Xenobiotics biodegradation and metabolism

## Catechol ortho-cleavage, catechol => 3-oxoadipate (module M00568, complete in this genome)
(1) Catechol => cis,cis-Muconate. Catechol + Oxygen <=> cis,cis-Muconate (R00817, EC 1.13.11.1). Catalysed by catechol 1,2-dioxygenase: catA (LG197_19375), catA (LG197_21485).
(2) cis,cis-Muconate <=> (S)-5-Oxo-2,5-dihydrofuran-2-acetate (R06989, EC 5.5.1.1). Catalysed by muconate cycloisomerase: LG197_21495.
(3) (S)-5-Oxo-2,5-dihydrofuran-2-acetate <=> 2-Oxo-2,3-dihydrofuran-5-acetate (R06990, EC 5.3.3.4). Catalysed by muconolactone D-isomerase: catC (LG197_21490).
(4) 2-Oxo-2,3-dihydrofuran-5-acetate => 3-Oxoadipate. 2-Oxo-2,3-dihydrofuran-5-acetate + H2O <=> 3-Oxoadipate (R02991, EC 3.1.1.24). Catalysed by 3-oxoadipate enol-lactonase: pcaD (LG197_28365).

## Benzene/toluene degradation, benzene => catechol / toluene => 3-methylcatechol (module M00547, complete in this genome)
(1) Benzene => cis-1,2-Dihydrobenzene-1,2-diol. Benzene + Oxygen + NADH + H+ <=> cis-1,2-Dihydrobenzene-1,2-diol + NAD+ (R03543, EC 1.14.12.3). Catalysed by benzene/toluene/chlorobenzene dioxygenase subunit alpha: LG197_17450; benzene/toluene/chlorobenzene dioxygenase subunit beta: LG197_17455; benzene/toluene/chlorobenzene dioxygenase ferredoxin component: LG197_17460; benzene/toluene/chlorobenzene dioxygenase ferredoxin reductase component: LG197_17465.
(2) cis-1,2-Dihydrobenzene-1,2-diol => Catechol. cis-1,2-Dihydrobenzene-1,2-diol + NAD+ <=> Catechol + NADH + H+ (R00812, EC 1.3.1.19). Catalysed by cis-1,2-dihydrobenzene-1,2-diol/chlorobenzene dihydrodiol dehydrogenase: bphB (LG197_17470).
(3) New starting compound: Toluene => Toluene-cis-dihydrodiol. Toluene + Oxygen + NADH + H+ <=> Toluene-cis-dihydrodiol + NAD+ (R03559, EC 1.14.12.11). Catalysed by benzene/toluene/chlorobenzene dioxygenase subunit alpha: LG197_17450; benzene/toluene/chlorobenzene dioxygenase subunit beta: LG197_17455; benzene/toluene/chlorobenzene dioxygenase ferredoxin component: LG197_17460; benzene/toluene/chlorobenzene dioxygenase ferredoxin reductase component: LG197_17465.
(4) Toluene-cis-dihydrodiol => 2,3-Dihydroxytoluene. Toluene-cis-dihydrodiol + NAD+ <=> 2,3-Dihydroxytoluene + NADH + H+ (R04088, EC 1.3.1.19). Catalysed by cis-1,2-dihydrobenzene-1,2-diol/chlorobenzene dihydrodiol dehydrogenase: bphB.

## Further reactions
- Cyclohexane-1-carboxylate => trans-4-Hydroxycyclohexanecarboxylate. Cyclohexane-1-carboxylate + 2 Reduced ferredoxin + Oxygen + 2 H+ <=> trans-4-Hydroxycyclohexanecarboxylate + 2 Oxidized ferredoxin + H2O (R13327, EC 1.14.15.40). Catalysed by 3-phenylpropionate/trans-cinnamate dioxygenase ferredoxin reductase component: LG197_15265.
- 2-Hydroxy-2,4-pentadienoate => 4-Hydroxy-2-oxopentanoate. 2-Hydroxy-2,4-pentadienoate + H2O <=> 4-Hydroxy-2-oxopentanoate (R02601, EC 4.2.1.80). Catalysed by 2-keto-4-pentenoate hydratase: LG197_17405, todJ (LG197_17480).
- 4-Hydroxy-2-oxopentanoate => Acetaldehyde + Pyruvate. Acetaldehyde + Pyruvate <=> 4-Hydroxy-2-oxopentanoate (R00750, EC 4.1.3.39). Catalysed by 4-hydroxy 2-oxovalerate aldolase: dmpG (LG197_17415), dmpG (LG197_17490).
- Acetaldehyde <=> Acetyl-CoA. Acetaldehyde + CoA + NAD+ <=> Acetyl-CoA + NADH + H+ (R00228, EC 1.2.1.10). Catalysed by acetaldehyde dehydrogenase: LG197_17410, LG197_17485.
- 2-Hydroxymuconate <=> gamma-Oxalocrotonate (R03966, EC 5.3.2.6). Catalysed by 4-oxalocrotonate tautomerase: LG197_21210.
- 3-Oxoadipyl-CoA => Succinyl-CoA + Acetyl-CoA. Succinyl-CoA + Acetyl-CoA <=> CoA + 3-Oxoadipyl-CoA (R00829, EC 2.3.1.16, 2.3.1.174). Catalysed by acetyl-CoA acyltransferase: fadA (LG197_13565), LG197_15375; 3-oxoadipyl-CoA thiolase: pcaF (LG197_19020), pcaF (LG197_28380).
- 3,4-Dihydroxybenzoate => 3-Carboxy-cis,cis-muconate. 3,4-Dihydroxybenzoate + Oxygen <=> 3-Carboxy-cis,cis-muconate (R01631, EC 1.13.11.3). Catalysed by protocatechuate 3,4-dioxygenase, alpha subunit: pcaG (LG197_00725); protocatechuate 3,4-dioxygenase, beta subunit: pcaH (LG197_00730).
- 3-Carboxy-cis,cis-muconate => 2-Carboxy-2,5-dihydro-5-oxofuran-2-acetate. 2-Carboxy-2,5-dihydro-5-oxofuran-2-acetate <=> 3-Carboxy-cis,cis-muconate (R03307, EC 5.5.1.2). Catalysed by 3-carboxy-cis,cis-muconate cycloisomerase: LG197_28370.
- 2-Carboxy-2,5-dihydro-5-oxofuran-2-acetate <=> 2-Oxo-2,3-dihydrofuran-5-acetate. 2-Carboxy-2,5-dihydro-5-oxofuran-2-acetate <=> 2-Oxo-2,3-dihydrofuran-5-acetate + CO2 (R03470, EC 4.1.1.44). Catalysed by 4-carboxymuconolactone decarboxylase: LG197_09980, LG197_21315, pcaC (LG197_28360).
- 4-Hydroxybenzoate <=> 3,4-Dihydroxybenzoate. 4-Hydroxybenzoate + Oxygen + NADPH + H+ <=> 3,4-Dihydroxybenzoate + NADP+ + H2O (R01298, EC 1.14.13.2). Catalysed by p-hydroxybenzoate 3-monooxygenase: pobA (LG197_20735).
- 4-Hydroxybenzoyl-CoA => 4-Hydroxybenzoate. 4-Hydroxybenzoyl-CoA + H2O <=> 4-Hydroxybenzoate + CoA (R01301, EC 3.1.2.23). Catalysed by 4-hydroxybenzoyl-CoA thioesterase: ybgC (LG197_27175).
- 3-Hydroxypimeloyl-CoA => 3-Oxopimeloyl-CoA. 3-Hydroxypimeloyl-CoA + NAD+ <=> 3-Oxopimeloyl-CoA + NADH + H+ (R05305, EC 1.1.1.35). Catalysed by 3-hydroxyacyl-CoA dehydrogenase / enoyl-CoA hydratase / 3-hydroxybutyryl-CoA epimerase / enoyl-CoA isomerase: fadB (LG197_13560).
- 3-Oxopimeloyl-CoA => Glutaryl-CoA. 3-Oxopimeloyl-CoA + CoA <=> Glutaryl-CoA + Acetyl-CoA (R05586, EC 2.3.1.16). Catalysed by acetyl-CoA acyltransferase: fadA, LG197_15375.
- Glutaryl-CoA => Crotonoyl-CoA. Glutaryl-CoA + Electron-transferring flavoprotein <=> Crotonoyl-CoA + Reduced electron-transferring flavoprotein + CO2 (R02488, EC 1.3.8.6). Catalysed by glutaryl-CoA dehydrogenase: LG197_05760.
- Crotonoyl-CoA => (S)-3-Hydroxybutanoyl-CoA. (S)-3-Hydroxybutanoyl-CoA <=> Crotonoyl-CoA + H2O (R03026, EC 4.2.1.17). Catalysed by enoyl-CoA hydratase: LG197_13980, LG197_19000; 3-hydroxyacyl-CoA dehydrogenase / enoyl-CoA hydratase / 3-hydroxybutyryl-CoA epimerase / enoyl-CoA isomerase: fadB.
- (S)-3-Hydroxybutanoyl-CoA => Acetoacetyl-CoA. (S)-3-Hydroxybutanoyl-CoA + NADP+ <=> Acetoacetyl-CoA + NADPH + H+ (R01976, EC 1.1.1.157). Catalysed by 3-hydroxybutyryl-CoA dehydrogenase: LG197_15370, paaC (LG197_19010), LG197_21700.
- Acetoacetyl-CoA => Acetyl-CoA. 2 Acetyl-CoA <=> CoA + Acetoacetyl-CoA (R00238, EC 2.3.1.16, 2.3.1.9). Catalysed by acetyl-CoA C-acetyltransferase: LG197_00625, LG197_08100, LG197_13970, LG197_21695; acetyl-CoA acyltransferase: fadA, LG197_15375.
- 2,3-Dihydroxybenzoate => 3-Carboxy-2-hydroxymuconate semialdehyde. 2,3-Dihydroxybenzoate + Oxygen <=> 3-Carboxy-2-hydroxymuconate semialdehyde (R01507, EC 1.13.11.14). Catalysed by 2,3-dihydroxy-p-cumate/2,3-dihydroxybenzoate 3,4-dioxygenase: LG197_17375.
- 3-Carboxy-2-hydroxymuconate semialdehyde => 2-Hydroxymuconate semialdehyde. 2-Hydroxymuconate semialdehyde + CO2 <=> 3-Carboxy-2-hydroxymuconate semialdehyde (R02763, EC 4.1.1.-). Catalysed by HCOMODA/2-hydroxy-3-carboxy-muconic semialdehyde decarboxylase: LG197_17390.
- Benzoate => (1R,6S)-1,6-Dihydroxycyclohexa-2,4-diene-1-carboxylate. Benzoate + NADH + H+ + Oxygen <=> (1R,6S)-1,6-Dihydroxycyclohexa-2,4-diene-1-carboxylate + NAD+ (R05621, EC 1.14.12.10). Catalysed by benzoate/toluate 1,2-dioxygenase subunit alpha: benA (LG197_19400); benzoate/toluate 1,2-dioxygenase subunit beta: benB (LG197_19395); benzoate/toluate 1,2-dioxygenase reductase component: LG197_19390.
- (1R,6S)-1,6-Dihydroxycyclohexa-2,4-diene-1-carboxylate => Catechol. (1R,6S)-1,6-Dihydroxycyclohexa-2,4-diene-1-carboxylate + NAD+ <=> Catechol + NADH + CO2 + H+ (R00813, EC 1.3.1.25). Catalysed by dihydroxycyclohexadiene carboxylate dehydrogenase: LG197_19385.
- Benzoate => (1R,6S)-1,6-Dihydroxycyclohexa-2,4-diene-1-carboxylate. Benzoate + NADPH + H+ + Oxygen <=> (1R,6S)-1,6-Dihydroxycyclohexa-2,4-diene-1-carboxylate + NADP+ (R05622, EC 1.14.12.10). Catalysed by benzoate/toluate 1,2-dioxygenase subunit alpha: benA; benzoate/toluate 1,2-dioxygenase subunit beta: benB; benzoate/toluate 1,2-dioxygenase reductase component: LG197_19390.

## Modules complete in this genome
- Benzene/toluene degradation, benzene => catechol / toluene => 3-methylcatechol (M00547)
- Benzoate degradation, benzoate => catechol / methylbenzoate => methylcatechol (M00551)
- Catechol ortho-cleavage, catechol => 3-oxoadipate (M00568)
